A KEGG organism pathway
Organism: Staphylococcus epidermidis RP62A (MRSE) (Prokaryotes > Bacteria > Bacilli > Staphylococcus)
Projected from a reference pathway through KEGG orthologs, so not all of it need apply to this organism.

Reaction sequence 1
Step 1: GTP => 2,5-Diamino-6-(5-phospho-D-ribosylamino)pyrimidin-4(3H)-one. GTP + 4 H2O <=> Formate + 2,5-Diamino-6-(5-phospho-D-ribosylamino)pyrimidin-4(3H)-one + 2 Orthophosphate (R00425, EC 3.5.4.25). Catalysed by 3,4-dihydroxy 2-butanone 4-phosphate synthase / GTP cyclohydrolase II: ribBA (SERP1326).
Step 2: 2,5-Diamino-6-(5-phospho-D-ribosylamino)pyrimidin-4(3H)-one => 5-Amino-6-(5'-phosphoribosylamino)uracil. 2,5-Diamino-6-(5-phospho-D-ribosylamino)pyrimidin-4(3H)-one + H2O <=> 5-Amino-6-(5'-phosphoribosylamino)uracil + Ammonia (R03459, EC 3.5.4.26). Catalysed by diaminohydroxyphosphoribosylaminopyrimidine deaminase / 5-amino-6-(5-phosphoribosylamino)uracil reductase: ribD (SERP1328).
Step 3: 5-Amino-6-(5'-phosphoribosylamino)uracil => 5-Amino-6-(5'-phospho-D-ribitylamino)uracil. 5-Amino-6-(5'-phospho-D-ribitylamino)uracil + NADP+ <=> 5-Amino-6-(5'-phosphoribosylamino)uracil + NADPH + H+ (R03458, EC 1.1.1.193). Catalysed by diaminohydroxyphosphoribosylaminopyrimidine deaminase / 5-amino-6-(5-phosphoribosylamino)uracil reductase: ribD.
Step 4: 5-Amino-6-(5'-phospho-D-ribitylamino)uracil => 5-Amino-6-(1-D-ribitylamino)uracil. 5-Amino-6-(5'-phospho-D-ribitylamino)uracil + H2O <=> 5-Amino-6-(1-D-ribitylamino)uracil + Orthophosphate (R07280, EC 3.1.3.104). Catalysed by 5-amino-6-(5-phospho-D-ribitylamino)uracil phosphatase: SERP0561.
Step 5: New starting compound: D-Ribulose 5-phosphate => L-3,4-Dihydroxybutan-2-one 4-phosphate. D-Ribulose 5-phosphate <=> L-3,4-Dihydroxybutan-2-one 4-phosphate + Formate (R07281, EC 4.1.99.12). Catalysed by 3,4-dihydroxy 2-butanone 4-phosphate synthase / GTP cyclohydrolase II: ribBA.
Step 6: 5-Amino-6-(1-D-ribitylamino)uracil + L-3,4-Dihydroxybutan-2-one 4-phosphate => 6,7-Dimethyl-8-(D-ribityl)lumazine. 5-Amino-6-(1-D-ribitylamino)uracil + L-3,4-Dihydroxybutan-2-one 4-phosphate <=> 6,7-Dimethyl-8-(D-ribityl)lumazine + 2 H2O + Orthophosphate (R04457, EC 2.5.1.78). Catalysed by 6,7-dimethyl-8-ribityllumazine synthase: ribH (SERP1325).
Step 7: 6,7-Dimethyl-8-(D-ribityl)lumazine => Riboflavin. 2 6,7-Dimethyl-8-(D-ribityl)lumazine <=> Riboflavin + 5-Amino-6-(1-D-ribitylamino)uracil (R00066, EC 2.5.1.9). Catalysed by riboflavin synthase: ribE (SERP1327).
Step 8: Riboflavin => FMN. ATP + Riboflavin <=> ADP + FMN (R00549, EC 2.7.1.26). Catalysed by riboflavin kinase / FMN adenylyltransferase: ribF (SERP0839).
Step 9: FMN => FAD. ATP + FMN <=> Diphosphate + FAD (R00161, EC 2.7.7.2). Catalysed by riboflavin kinase / FMN adenylyltransferase: ribF.

Further reactions
* FMN => Reduced FMN. Reduced FMN + NADP+ <=> FMN + NADPH + H+ (R05706, EC 1.5.1.38). Catalysed by FMN reductase (NADPH): SERP0062.
* Dimethylallyl diphosphate => Dimethylallyl phosphate. Dimethylallyl diphosphate + H2O <=> Dimethylallyl phosphate + Orthophosphate (R12896, EC 3.6.1.-). Catalysed by ADP-ribose diphosphatase: SERP1062.
* Prenol => Dimethylallyl phosphate. Prenol + ATP <=> Dimethylallyl phosphate + ADP (R12897, EC 2.7.1.-). Catalysed by hydroxyethylthiazole kinase: thiM (SERP1699).

This pathway is Riboflavin metabolism - Staphylococcus epidermidis RP62A (MRSE).
KEGG pathway ser00740
Class: Metabolism > Metabolism of cofactors and vitamins

Modules complete in this genome
* Riboflavin biosynthesis, plants and bacteria, GTP => riboflavin/FMN/FAD (M00125)
